Organism: Oryza sativa ssp. indica
Source: MapMan bin assignment (PLAZA 5.0)

Genes assigned to this bin (1):
- OsR498G0511332700.01

MapMan bin: Photosynthesis > photophosphorylation > photosystem I > PS-I complex > component PsaH
Identifier: 1.1.4.2.8
Parent bin: Photosynthesis > photophosphorylation > photosystem I > PS-I complex
